Organism: Botryobasidium botryosum FD-172 SS1. Proteins placed by automatic annotation (unreviewed entries).

Sub-pathway: acetoacetyl-CoA from succinyl-CoA
Step 1 of 1: 3-oxoacid CoA-transferase (EC 2.8.3.5). Genes: BOTBODRAFT_67857 (A0A067MII0)
  a 3-oxo acid + succinyl-CoA = a 3-oxoacyl-CoA + succinate [RHEA:24564]

Pathway: succinyl-CoA degradation (ketone metabolism) in Botryobasidium botryosum FD-172 SS1.
